Gut microbiome atlas model msp_0973: Fatty acid biosynthesis
Organism: unclassified Erysipelotrichaceae (metagenomic species pangenome msp_0973)
34 reactions.
The model file names no subsystems; reactions are grouped by the subsystem or pathway that their identifiers have in BiGG, VMH, KEGG or MetaCyc, so a group may be only a fragment of its pathway.

1. Acetyl-CoA:carbon-dioxide ligase (ADP-forming), EC 6.4.1.2
   ATP + Acetyl-CoA + H2CO3 <-> ADP + Phosphate + H+ + Malonyl-CoA  (cytosol)

2. malonyl-ACP:[acyl-carrier-protein] transferase, EC 2.3.1.0, 2.3.1.39, 2.3.1.85, 2.3.1.86
   Malonyl-CoA + ACP <-> CoA + Malonyl-acyl-carrierprotein-  (cytosol)

3. Octanoyl-[acyl-carrier protein]:malonyl-[acyl-carrier-protein], EC 2.3.1.41, 2.3.1.85, 2.3.1.86, 2.3.1.179, 2.3.1.180
   H+ + Octanoyl-ACP + Malonyl-acyl-carrierprotein- -> CO2 + 3-oxodecanoyl-acp + ACP  (cytosol)

4. (3R)-3-Hydroxydecanoyl-[acyl-carrier-protein]:NADP+ oxidoreductase, EC 1.1.1.100, 2.3.1.85, 2.3.1.86
   NADPH + H+ + 3-oxodecanoyl-acp -> NADP + (R)-3-Hydroxydecanoyl-[acyl-carrier protein]  (cytosol)

5. (3R)-3-Hydroxybutanoyl-[acyl-carrier-protein] hydro-lyase, EC 2.3.1.85, 2.3.1.86, 4.2.1.58, 4.2.1.60, 4.2.1.61
   (R)-3-Hydroxydecanoyl-[acyl-carrier protein] <-> H2O + (2E)-Decenoyl-[acp]  (cytosol)

6. Decanoyl-[acyl-carrier protein]:malonyl-CoA, EC 1.3.1.9, 2.3.1.86
   NADH + H+ + (2E)-Decenoyl-[acp] -> NAD + Decanoyl-ACP  (cytosol)

7. Decanoyl-[acyl-carrier protein]:malonyl-[acyl-carrier-protein], EC 2.3.1.41, 2.3.1.85, 2.3.1.86, 2.3.1.179, 2.3.1.180
   H+ + Decanoyl-ACP + Malonyl-acyl-carrierprotein- -> CO2 + 3-oxododecanoyl-acp + ACP  (cytosol)

8. (3R)-3-Hydroxydodecanoyl-[acyl-carrier-protein]:NADP+ oxidoreductase, EC 1.1.1.100, 2.3.1.85, 2.3.1.86
   NADPH + H+ + 3-oxododecanoyl-acp -> NADP + D-3-Hydroxydodecanoyl-[acp]  (cytosol)

9. (3R)-3-Hydroxybutanoyl-[acyl-carrier-protein] hydro-lyase, EC 2.3.1.85, 2.3.1.86, 4.2.1.58, 4.2.1.60, 4.2.1.61
   D-3-Hydroxydodecanoyl-[acp] <-> H2O + (2E)-Dodecenoyl-[acp]  (cytosol)

10. Dodecanoyl-[acyl-carrier protein]:malonyl-CoA, EC 1.3.1.9, 2.3.1.86
   NADH + H+ + (2E)-Dodecenoyl-[acp] -> NAD + Dodecanoyl-ACP  (cytosol)

11. dodecanoyl-[acyl-carrier-protein]:malonyl-[acyl-carrier-protein], EC 2.3.1.41, 2.3.1.85, 2.3.1.86, 2.3.1.179, 2.3.1.180
   H+ + Dodecanoyl-ACP + Malonyl-acyl-carrierprotein- -> CO2 + 3-oxotetradecanoyl-acp + ACP  (cytosol)

12. (3R)-3-Hydroxytetradecanoyl-[acyl-carrier-protein]:NADP+, EC 1.1.1.100, 2.3.1.85, 2.3.1.86
   NADPH + H+ + 3-oxotetradecanoyl-acp -> NADP + HMA  (cytosol)

13. (3R)-3-Hydroxypalmitoyl-[acyl-carrier-protein] hydro-lyase, EC 2.3.1.85, 2.3.1.86, 4.2.1.61
   HMA <-> H2O + (2E)-Tetradecenoyl-[acp]  (cytosol)

14. Tetradecanoyl-[acyl-carrier protein]:malonyl-CoA, EC 1.3.1.9, 2.3.1.86
   NADH + H+ + (2E)-Tetradecenoyl-[acp] -> NAD + Myristoyl-ACP  (cytosol)

15. Tetradecanoyl-[acyl-carrier protein]:malonyl-[acyl-carrier-protein], EC 2.3.1.41, 2.3.1.85, 2.3.1.86, 2.3.1.179, 2.3.1.180
   H+ + Myristoyl-ACP + Malonyl-acyl-carrierprotein- -> CO2 + 3-oxohexadecanoyl-acp + ACP  (cytosol)

16. (3R)-3-Hydroxypalmitoyl-[acyl-carrier-protein]:NADP+ oxidoreductase, EC 1.1.1.100, 2.3.1.85, 2.3.1.86
   NADPH + H+ + 3-oxohexadecanoyl-acp -> NADP + R-3-hydroxypalmitoyl-acyl-carrierprotein-  (cytosol)

17. (3R)-3-Hydroxypalmitoyl-[acyl-carrier-protein] hydro-lyase, EC 2.3.1.85, 2.3.1.86, 4.2.1.61
   R-3-hydroxypalmitoyl-acyl-carrierprotein- <-> H2O + (2E)-Hexadecenoyl-[acp]  (cytosol)

18. Hexadecanoyl-[acyl-carrier protein]:malonyl-CoA, EC 1.3.1.9, 2.3.1.86
   NADH + H+ + (2E)-Hexadecenoyl-[acp] -> NAD + hexadecanoyl-acp  (cytosol)

19. butyryl-[acyl-carrier protein]:malonyl-[acyl-carrier-protein], EC 2.3.1.41, 2.3.1.85, 2.3.1.86, 2.3.1.179, 2.3.1.180
   H+ + Butyryl-ACP + Malonyl-acyl-carrierprotein- -> CO2 + 3-Oxohexanoyl-[acp] + ACP  (cytosol)

20. (3R)-3-Hydroxyhexanoyl-[acyl-carrier-protein]:NADP+ oxidoreductase, EC 1.1.1.100, 2.3.1.85, 2.3.1.86
   NADPH + H+ + 3-Oxohexanoyl-[acp] -> NADP + D-3-Hydroxyhexanoyl-[acp]  (cytosol)

21. (3R)-3-Hydroxybutanoyl-[acyl-carrier-protein] hydro-lyase, EC 2.3.1.85, 2.3.1.86, 4.2.1.58
   D-3-Hydroxyhexanoyl-[acp] <-> H2O + (2E)-Hexenoyl-[acp]  (cytosol)

22. Hexanoyl-[acyl-carrier protein]:malonyl-CoA, EC 1.3.1.9, 2.3.1.86
   NADH + H+ + (2E)-Hexenoyl-[acp] -> NAD + Hexanoyl-ACP  (cytosol)

23. hexanoyl-[acyl-carrier protein]:malonyl-[acyl-carrier-protein], EC 2.3.1.41, 2.3.1.85, 2.3.1.86, 2.3.1.179, 2.3.1.180
   H+ + Hexanoyl-ACP + Malonyl-acyl-carrierprotein- -> CO2 + 3-oxooctanoyl-acp + ACP  (cytosol)

24. (3R)-3-Hydroxyoctanoyl-[acyl-carrier-protein]:NADP+ oxidoreductase, EC 1.1.1.100, 2.3.1.85, 2.3.1.86
   NADPH + H+ + 3-oxooctanoyl-acp -> NADP + (R)-3-Hydroxyoctanoyl-[acyl-carrier protein]  (cytosol)

25. (3R)-3-Hydroxybutanoyl-[acyl-carrier-protein] hydro-lyase, EC 2.3.1.85, 2.3.1.86, 4.2.1.58, 4.2.1.59, 4.2.1.61
   (R)-3-Hydroxyoctanoyl-[acyl-carrier protein] <-> H2O + (2E)-Octenoyl-[acp]  (cytosol)

26. Octanoyl-[acyl-carrier protein]:malonyl-CoA, EC 1.3.1.9, 2.3.1.86
   NADH + H+ + (2E)-Octenoyl-[acp] -> NAD + Octanoyl-ACP  (cytosol)

27. Acyl-[acyl-carrier-protein]:malonyl-[acyl-carrier-protein], EC 2.3.1.41, 2.3.1.85, 2.3.1.86, 2.3.1.179, 2.3.1.180
   H+ + Malonyl-acyl-carrierprotein- + Acetyl-ACP -> CO2 + Acetoacetyl-ACP + ACP  (cytosol)

28. (3R)-3-Hydroxybutanoyl-[acyl-carrier protein]:NADP+ oxidoreductase, EC 1.1.1.100, 2.3.1.85, 2.3.1.86
   NADP + (R)-3-Hydroxybutanoyl-[acyl-carrier protein] <-> NADPH + H+ + Acetoacetyl-ACP  (cytosol)

29. Palmitate:CoA ligase (AMP-forming), EC 6.2.1.3
   ATP + CoA + H+ + Palmitate -> PPi + AMP + Palmitoyl-CoA  (cytosol)

30. (3R)-3-Hydroxybutanoyl-[acyl-carrier-protein] hydro-lyase, EC 4.2.1.58
   (R)-3-Hydroxybutanoyl-[acyl-carrier protein] <-> H2O + But-2-enoyl-[acyl-carrier protein]  (cytosol)

31. Butyryl-[acyl-carrier protein]:malonyl-CoA, EC 1.3.1.9, 2.3.1.86
   NADH + H+ + But-2-enoyl-[acyl-carrier protein] -> NAD + Butyryl-ACP  (cytosol)

32. 3oxoacyl-acp reductase (c18:0), EC 1.1.1.100
   NADPH + H+ + 3-Oxostearoyl-[acp] -> NADP + 3-Hydroxystearoyl-[acp]  (cytosol)

33. 3hydroxyacyl-acp dehydratase (c18:0), EC 4.2.1.-
   H2O + (2E)-Octadecenoyl-[acp] -> 3-Hydroxystearoyl-[acp]  (cytosol)

34. rxn07579, EC 1.3.1.-
   NADH + H+ + (2E)-Octadecenoyl-[acp] -> NAD + Stearoyl-[acyl-carrier protein]  (cytosol)